Disease: Psychological Trauma
Species: Mus musculus
Database: Rat Genome Database disease ontology annotations
Description: Overwhelming emotional damage caused by a distressful event or series of events.
Identifier: DOID:9008377
Parent terms: is a acute stress disorder
Evidence codes: ISO sequence orthology

Genes annotated directly (1):
- Tph2 (tryptophan hydroxylase 2): ISO PMID:24055683
